Na+-translocating NADH dehydrogenase in Halobiforma lacisalsi AJ5

Genome GCF_000226975.2 (Euryarchaeota); 1 of 7 orthologous groups present.

- NqrF, Na+-transporting NADH:ubiquinone oxidoreductase, subunit NqrF (COG2871; EC 7.2.1.1): CHINAEXTREME_RS04550 (WP_007141289.1, 124 aa)
  a ubiquinone + n Na(+)(in) + NADH + H(+) = a ubiquinol + n Na(+)(out) + NAD(+)
Not found in this genome: NqrA (COG1726), NqrB (COG1805), NqrC (COG2869), NqrD (COG1347), NqrE (COG2209), NqrM (COG2991)
